# RNA biosynthesis > RNA polymerase III-dependent transcription > TFIIIb transcription factor complex

Organism: Schrenkiella parvula
Source: MapMan bin assignment (PLAZA 5.0)

RNA biosynthesis > RNA polymerase III-dependent transcription > TFIIIb transcription factor complex > component BRF1 (2):
Sp1g06510, Sp3g07740

RNA biosynthesis > RNA polymerase III-dependent transcription > TFIIIb transcription factor complex > component BDP1 (2):
- Sp3g07810
- Sp5g17020

Identifier: 15.4.3
Parent bin: RNA biosynthesis > RNA polymerase III-dependent transcription
Child terms with annotated genes: RNA biosynthesis > RNA polymerase III-dependent transcription > TFIIIb transcription factor complex > component BRF1 (2); RNA biosynthesis > RNA polymerase III-dependent transcription > TFIIIb transcription factor complex > component BDP1 (2)
